phytosterol biosynthesis (plants)

Organism: Zea mays CML103
Source: MaizeGDB_E2P2_CML103 E2P2 pathway table (computationally predicted pathway/genome database)

Steps:
[epoxysqualene biosynthesis]
1. 2 (2E,6E)-farnesyl diphosphate + NAD(P)H + H+ <=> squalene + 2 diphosphate + NAD(P)+ (EC 2.5.1.21; RXN-13162)
   enzyme: squalene synthase, encoded by Zm00021ab061730, Zm00021ab215570, Zm00021ab228670
2. squalene + dioxygen + a reduced [NADPH-hemoprotein reductase] => (3S)-2,3-epoxy-2,3-dihydrosqualene + H2O + an oxidized [NADPH-hemoprotein reductase] (EC 1.14.14.17; SQUALENE-MONOOXYGENASE-RXN)
   enzyme: squalene monooxygenase, encoded by Zm00021ab009890, Zm00021ab405680
3. (3S)-2,3-epoxy-2,3-dihydrosqualene => cycloartenol (EC 5.4.99.8; CYCLOARTENOL-SYNTHASE-RXN)
   enzyme: cycloartenol synthase, encoded by Zm00021ab087450, Zm00021ab211230, Zm00021ab234800, Zm00021ab267210, Zm00021ab342290, Zm00021ab342310
4. S-adenosyl-L-methionine + cycloartenol => H+ + S-adenosyl-L-homocysteine + 24-methylenecycloartanol (EC 2.1.1.41; RXN-4021)
   enzyme: sterol 24-C-methyltransferase, encoded by Zm00021ab025260, Zm00021ab091460, Zm00021ab215400, Zm00021ab215410, Zm00021ab307380
5. 24-methylenecycloartanol + NADH + dioxygen + H+ => 4α-hydroxymethyl,4β,14α-dimethyl-9β,19-cyclo-5α-ergost-24(24^1)-en-3β-ol + NAD+ + H2O (EC 1.14.13; RXN-11926)
   no enzyme is linked to this step in the database
6. 4α-hydroxymethyl,4β,14α-dimethyl-9β,19-cyclo-5α-ergost-24(24^1)-en-3β-ol + NADH + dioxygen + H+ => 4α-formyl,4β,14α-dimethyl-9β,19-cyclo-5α-ergost-24(24^1)-en-3β-ol + NAD+ + 2 H2O (EC 1.14.13; RXN-11925)
   no enzyme is linked to this step in the database
7. 4α-formyl,4β,14α-dimethyl-9β,19-cyclo-5α-ergost-24(24^1)-en-3β-ol + NADH + dioxygen => 4α-carboxy-4β,14α-dimethyl-9β,19-cyclo-5α-ergost-24(24^1)-en-3β-ol + NAD+ + H2O (EC 1.14.13; RXN-11927)
   no enzyme is linked to this step in the database
8. 4α-carboxy-4β,14α-dimethyl-9β,19-cyclo-5α-ergost-24(24^1)-en-3β-ol + NAD+ => cycloeucalenone + NADH + CO2 (EC 1.1.1.eh; RXN-11928)
   no enzyme is linked to this step in the database
9. cycloeucalenone + NADPH + H+ => cycloeucalenol + NADP+ (EC 1.1.1.270; RXN-11929)
   no enzyme is linked to this step in the database
10. cycloeucalenol => obtusifoliol (EC 5.5.1.9; CYCLOEUCALENOL-CYCLOISOMERASE-RXN)
   enzyme: cycloeucalenol cycloisomerase, encoded by Zm00021ab269540
11. obtusifoliol + 3 dioxygen + 3 reduced [NADPH-hemoprotein reductase] => 4α-methyl-5α-ergosta-8,14,24(28)-trien-3β-ol + formate + 4 H2O + 3 oxidized [NADPH-hemoprotein reductase] + H+ (EC 1.14.14.154; 1.14.13.70-RXN)
   no enzyme is linked to this step in the database
12. 4α-methyl-5α-ergosta-8,14,24(28)-trien-3β-ol + NADPH + H+ => 4α-methyl-5α-ergosta-8,24-dien-3β-ol + NADP+ (EC 1.3.1.70; RXN-4144)
   enzyme: Delta(14)-sterol reductase, encoded by Zm00021ab109960
13. 4α-methyl-5α-ergosta-8,24-dien-3β-ol => 24-methylenelophenol (EC 5.3.3.5; RXN-4161)
   no enzyme is linked to this step in the database
14. S-adenosyl-L-methionine + 24-methylenelophenol => H+ + 24-ethylidenelophenol + S-adenosyl-L-homocysteine (EC 2.1.1.143; 2.1.1.143-RXN)
   enzyme: 24-methylenesterol C-methyltransferase, encoded by Zm00021ab003000, Zm00021ab409540
15. 24-ethylidenelophenol + NADH + dioxygen + H+ => 4α-hydroxymethyl-stigmasta-7,24(24^1)-dien-3β-ol + NAD+ + H2O (EC 1.14.13; RXN-11935)
   no enzyme is linked to this step in the database
16. 4α-hydroxymethyl-stigmasta-7,24(24^1)-dien-3β-ol + NADH + dioxygen + H+ => 4α-formyl-stigmasta-7,24(24^1)-dien-3β-ol + NAD+ + 2 H2O (EC 1.14.13; RXN-11936)
   no enzyme is linked to this step in the database
17. 4α-formyl-stigmasta-7,24(24^1)-dien-3β-ol + NADH + dioxygen => 4α-carboxy-stigmasta-7,24(24^1)-dien-3β-ol + NAD+ + H2O (EC 1.14.13; RXN-11937)
   no enzyme is linked to this step in the database
18. 4α-carboxy-stigmasta-7,24(24^1)-dien-3β-ol + NAD+ => avenastenone + NADH + CO2 (EC 1.1.1.eh; RXN-11938)
   no enzyme is linked to this step in the database
19. avenastenone + NADPH + H+ => avenasterol + NADP+ (EC 1.1.1.270; RXN-11939)
   no enzyme is linked to this step in the database
20. avenasterol + 2 ferrocytochrome b5 + dioxygen + 2 H+ => 5-dehydroavenasterol + 2 ferricytochrome b5 + 2 H2O (EC 1.14.19.20; RXN-4209)
   enzyme: Delta(7)-sterol 5(6)-desaturase, encoded by Zm00021ab125940, Zm00021ab341220
21. 5-dehydroavenasterol + NADPH + H+ => isofucosterol + NADP+ (EC 1.3.1.21; RXN-4210)
   no enzyme is linked to this step in the database
22. isofucosterol => Δ24-25-sitosterol (RXN-4221)
   no enzyme is linked to this step in the database
23. Δ24-25-sitosterol + H+ + NADPH => sitosterol + NADP+ (RXN-4224)
   no enzyme is linked to this step in the database
24. sitosterol + a reduced [NADPH-hemoprotein reductase] + dioxygen => stigmasterol + an oxidized [NADPH-hemoprotein reductase] + 2 H2O (EC 1.14.19.41; RXN-4243)
   enzyme: sterol 22-desaturase, encoded by Zm00021ab120450
25. 24-methylenelophenol + dioxygen + NADH + H+ => 4α-hydroxymethyl-ergosta-7,24(24^1)-dien-3β-ol + NAD+ + H2O (EC 1.14.13; RXN-11930)
   no enzyme is linked to this step in the database
   follows step 13
26. 4α-hydroxymethyl-ergosta-7,24(24^1)-dien-3β-ol + dioxygen + NADH + H+ => 4α-formyl-ergosta-7,24(24^1)-dien-3β-ol + NAD+ + 2 H2O (EC 1.14.13; RXN-11931)
   no enzyme is linked to this step in the database
27. 4α-formyl-ergosta-7,24(24^1)-dien-3β-ol + dioxygen + NADH => 4α-carboxy-ergosta-7,24(24^1)-dien-3β-ol + NAD+ + H2O (EC 1.14.13; RXN-11932)
   no enzyme is linked to this step in the database
28. 4α-carboxy-ergosta-7,24(24^1)-dien-3β-ol + NAD+ => episterone + NADH + CO2 (EC 1.1.1.eh; RXN-11933)
   no enzyme is linked to this step in the database
29. episterone + NADPH + H+ => episterol + NADP+ (EC 1.1.1; RXN-11934)
   no enzyme is linked to this step in the database
30. episterol + dioxygen + 2 ferrocytochrome b5 + 2 H+ => ergosta-5,7,24(28)-trien-3β-ol + 2 H2O + 2 ferricytochrome b5 (EC 1.14.19.20; RXN3O-218)
   no enzyme is linked to this step in the database
31. ergosta-5,7,24(28)-trien-3β-ol + NADPH + H+ => 24-methylenecholesterol + NADP+ (EC 1.3.1.21; RXN-707)
   enzyme: 7-dehydrocholesterol reductase, encoded by Zm00021ab244340
32. 24-methylenecholesterol => 24-methyldesmosterol (RXN-4222)
   no enzyme is linked to this step in the database
33. 24-methyldesmosterol + a reduced two electron carrier => 24-epi-campesterol + an oxidized electron carrier (EC 1.3; RXN-8353)
   no enzyme is linked to this step in the database
34. 24-epi-campesterol + NADPH + H+ + dioxygen => brassicasterol + NADP+ + 2 H2O (EC 1.14.19.41; RXN-8352)
   no enzyme is linked to this step in the database
35. H+ + 24-methyldesmosterol + NADPH => campesterol + NADP+ (EC 1.3; RXN-708)
   no enzyme is linked to this step in the database
   follows step 32
36. campesterol + NADP+ => H+ + crinosterol + NADPH (EC 1.3.1; RXN-4242)
   no enzyme is linked to this step in the database

Genes (24): Zm00021ab061730, Zm00021ab215570, Zm00021ab228670, Zm00021ab009890, Zm00021ab405680, Zm00021ab087450, Zm00021ab211230, Zm00021ab234800, Zm00021ab267210, Zm00021ab342290, Zm00021ab342310, Zm00021ab025260, Zm00021ab091460, Zm00021ab215400, Zm00021ab215410, Zm00021ab307380, Zm00021ab269540, Zm00021ab109960, Zm00021ab003000, Zm00021ab409540, Zm00021ab125940, Zm00021ab341220, Zm00021ab120450, Zm00021ab244340

Identifier: PWY-2541
Pathway class: Triterpenoid Biosynthesis; Sterol Biosynthesis
Sub-pathways: epoxysqualene biosynthesis
Linked pathways: (2E,6E)-farnesyl diphosphate -> trans, trans-farnesyl diphosphate biosynthesis; campesterol -> brassinosteroid biosynthesis II -> brassinosteroid biosynthesis I
Evidence in the reference record: experimental
References: PMID 15377227, 9927639, 15078327, 10356290, 12215500, 11319028, 12100483

Summary (from the reference record of this pathway):
General Background Sterols are isoprenoid-derived molecules that have essential functions in eukaryotes in general, and in higher plants in particular. In vertebrates cholesterol is by far the major sterol, whereas a mixture of various sterols is present in higher plants: sitosterol (usually predominant), stigmasterol, campesterol, isofucosterol, brassicasterol and cholesterol. Sterols are present in three forms: free sterols (the major form with a free 3β-hydroxyl), steryl esters and steryl glucosides. Free sterols are integral components of the membrane lipid bilayer and thus interact with some molecular species of phosphoglycero(sphingo) lipids. The extent of this interaction plays a functional role in the regulation of membrane fluidity and permeability. Sterols have also been shown to play important roles in embryonic development of vertebrates and the formation of membrane microdomains (rafts), which may constitute signaling centers for multiple pathways [PMID 11278759]. Finally, sterols are precursors of compounds with a high physiological activity such as brassinosteroids, an important class of plant hormones involved in growth and development [PMID 8602526], ecdysteroids in invertebrates [PMID 7791536] and plants, and antheridiol and oogoniols, sexual pheromones of aquatic fungi belonging to the saprolegniale class [PMID 1913877]. In plants: The sterol biosynthesis pathway is essentially linear until reaching 24-methylene lophenol, with a bifurcation downstream of this compound that results in two main pathways leading to 24-methyl- and 24-ethyl-sterols. The simplicity of this pathway is essentially due to i) the relatively high substrate specificity of most enzymes from the postsqualene segment of the biosynthetic chain and ii) to the channeling of substrates/products through microdomains of the endoplasmic reticulum [PMID 15377227]. A number of minor sterols have been detected suggesting that in addition to the main sterol biosynthesis pathway depicted here a number of side pathways exist. Those compounds remain largely undetected until sterol biosynthesis inhibitors are used or genes encoding various enzymes of the biosynthesis pathways are mutated. Our knowledge of the sterol biosynthesis pathway in plants results largely from the study of Arabidopsis thaliana mutants and through detecting the accumulated intermediates and/or functional complementation of the mutant phenotypes with wild type genes. Key Notes on the Enzymes: i) Of the many enzymes involved in the sterol biosynthesis pathway, very few have been purified to homogeneity. Nonetheless many genes encoding those proteins have been cloned in Arabidopsis and have been expressed in heterologous systems where the substrate specificity of the corresponding enzymes has been assessed (see individual comments on particular enzymes). ii) One of the major rate-limiting steps of this pathway is the C-24 methylation of cycloartenol catalyzed by sterol methyltransferases 1 (SMT1). iii) The obtusifoliol 14α-demethylase OBT14DM (CYP51) from Zea mays (corn) has been described as a major potential herbicide target.
